One subsystem of phaeogem Pylaiella littoralis, a genome-scale metabolic model of Pylaiella littoralis: 4 reactions and 10 genes.

reaction | equation | compartment | EC | gene rule | PMID
Protoporphyrin ferro-lyase | protoheme + 2 H+ <-> protoporphyrin IX + Fe2+ | cytosol | - | (P_littoralis_Contig545_28_1) or (P_littoralis_Contig21_221_1) | -
Uroporphyrinogen-III carboxy-lyase | uroporphyrinogen-III + 4 H+ -> coproporphyrinogen III + 4 CO2 | cytosol | - | (P_littoralis_Contig22_68_2) or (P_littoralis_Contig71_53_8) or (P_littoralis_Contig71_66_1) or (P_littoralis_Contig369_18_3) | -
Coproporphyrinogen:oxygen oxidoreductase(decarboxylating) | coproporphyrinogen III + dioxygen + 2 H+ -> protoporphyrinogen IX + 2 CO2 + 2 H2O | cytosol | - | (P_littoralis_Contig893_11_3) or (P_littoralis_Contig745_1_2) or (P_littoralis_Contig414_22_4) | -
Protoporphyrinogen-IX:oxygen oxidoreductase | protoporphyrinogen IX + 3 dioxygen -> protoporphyrin IX + 3 hydrogen peroxide | cytosol | - | P_littoralis_Contig361_61_3 | -

Genes: P_littoralis_Contig545_28_1, P_littoralis_Contig21_221_1, P_littoralis_Contig361_61_3, P_littoralis_Contig893_11_3, P_littoralis_Contig745_1_2, P_littoralis_Contig414_22_4, P_littoralis_Contig22_68_2, P_littoralis_Contig71_53_8, P_littoralis_Contig71_66_1, P_littoralis_Contig369_18_3

Subsystem: heme b biosynthesis I (aerobic)